Organism: Hordeum vulgare
Source: MapMan bin assignment (PLAZA 5.0)

Genes assigned to this bin (2):
- Horvu_MOREX_1H01G029000
- Horvu_MOREX_6H01G507400

MapMan bin: External stimuli response > pathogen > defense mechanisms > defensin activities > defensin (PDF3)
Identifier: 26.9.3.2.3
Parent bin: External stimuli response > pathogen > defense mechanisms > defensin activities
